# RNA processing > RNA 3'-end processing > snRNA maturation > DSP snRNA processing complex > component DSP1

Organism: Punica granatum
Source: MapMan bin assignment (PLAZA 5.0)

Genes assigned to this bin (1):
- PGR142G3977

Identifier: 16.3.2.1.1
Parent bin: RNA processing > RNA 3'-end processing > snRNA maturation > DSP snRNA processing complex
